Vitamin B12 metabolism in Bacillus subtilis B 1
Subsystem of AGORA2 Bacillus subtilis B 1, a genome-scale metabolic model of Bacillus subtilis B 1, version 2.01. It holds 11 reactions and 3 genes.

1. Cobinamide adenyltransferase, EC 2.5.1.17
   ATP + Cobinamide + H+ ⇌ Adenosyl cobinamide + triphosphate(5-)  (cytosol)

2. Adenosyl cobinamide kinase, EC 2.7.1.156
   Adenosyl cobinamide + ATP → Adenosyl cobinamide phosphate + ADP + H+  (cytosol)

3. Adenosyl cobinamide phosphate guanyltransferase, EC 2.7.1.156
   Adenosyl cobinamide phosphate + GTP + H+ → Adenosine-GDP-cobinamide + Diphosphate  (cytosol)

4. Adenosylcobalamin 5-phosphate synthase, EC 3.1.3.73
   Adenosine-GDP-cobinamide + N1-(alpha-D-ribosyl)-5,6-dimethylbenzimidazole → Adenosylcobalamin + GMP + H+  (cytosol)

5. cob(I)alamin adenosyltransferase, EC 2.5.1.17
   ATP + Cob(I)alamin + H+ ⇌ Adenosylcobalamin + triphosphate(5-)  (cytosol)

6. Oxygen Independent coproporphyrinogen-III oxidase, EC 1.3.99.22
   2 S-Adenosyl-L-methionine + Coproporphyrinogen III → 2 CO2 + 2 5-Deoxyadenosine + 2 L-methionine + Protoporphyrinogen IX  (cytosol)
   Genes: Bacillus_subtilis_B_1__.RAST.CDS.1646

7. alpha-ribazole 5-phosphate phosphatase, EC 3.1.3.-
   N1-(5-Phospho-alpha-D-ribosyl)-5,6-dimethylbenzimidazole + H2O → phosphate + N1-(alpha-D-ribosyl)-5,6-dimethylbenzimidazole  (cytosol)

8. S adenosyl L methionine uroporphyrinogen III C methyltransferase
   S-Adenosyl-L-methionine + Uroporphyrinogen III ⇌ S-Adenosyl-L-homocysteine + H+ + Precorrin 1  (cytosol)
   Genes: Bacillus_subtilis_B_1__.RAST.CDS.3394 or Bacillus_subtilis_B_1__.RAST.CDS.2239

9. S adenosyl L methionine precorrin 1 C methyltransferase
   S-Adenosyl-L-methionine + Precorrin 1 ⇌ S-Adenosyl-L-homocysteine + dihydrosirohydrochlorin  (cytosol)
   Genes: Bacillus_subtilis_B_1__.RAST.CDS.3394 or Bacillus_subtilis_B_1__.RAST.CDS.2239

10. sirohydrochlorin dehydrogenase (NAD), EC 1.3.1.76, 2.1.1.107
   dihydrosirohydrochlorin + NAD+ → H+ + NADH + sirohydrochlorin  (cytosol)

11. sirohydrochlorin ferrochelatase, EC 2.1.1.107, 1.3.1.76, 4.99.1.4
   Fe2+ + sirohydrochlorin → 3 H+ + Siroheme  (cytosol)

Genes: Bacillus_subtilis_B_1__.RAST.CDS.1646, Bacillus_subtilis_B_1__.RAST.CDS.3394, Bacillus_subtilis_B_1__.RAST.CDS.2239